# RNA processing > mRNA silencing > miRNA pathway > RNA-induced silencing complex (RISC) assembly and export > export karyopherin (XPO1)

Organism: Beta vulgaris subsp. vulgaris
Source: MapMan bin assignment (MapMan store resource 534)

Genes assigned to this bin (1):
- bv3_050000_sanj

Identifier: 16.5.2.2.8
Parent bin: RNA processing > mRNA silencing > miRNA pathway > RNA-induced silencing complex (RISC) assembly and export
